Pyruvate fermentation in Bacteroides xylanisolvens

Class: Fermentation. Proteins placed by automatic annotation (unreviewed entries).

Sub-pathway: formate from pyruvate
Step 1 of 1: formate C-acetyltransferase (EC 2.3.1.54). Genes: pflB (GA574_15495, A0A7J5P0C7)
  formate + acetyl-CoA = pyruvate + CoA [RHEA:11844]
